Entner-Doudoroff pathway in Comamonas thiooxydans CNB-1

Genome GCF_000093145.3 (Betaproteobacteria); 1 of 1 orthologous groups present.

- Eda, 2-keto-3-deoxy-6-phosphogluconate aldolase (COG0800; EC 4.1.2.14): CTCNB1_RS17590 (WP_012839283.1, 215 aa)
